Organism: Acer truncatum
Source: MapMan bin assignment (PLAZA 5.0)

Genes assigned to this bin (1):
- Atru.chr3.1829

MapMan bin: Protein biosynthesis > translation initiation > Pre-Initiation Complex (PIC) module > eIF3 mRNA-to-PIC binding complex > component eIF3h
Identifier: 17.4.1.3.8
Parent bin: Protein biosynthesis > translation initiation > Pre-Initiation Complex (PIC) module > eIF3 mRNA-to-PIC binding complex
